7,8-dihydroneopterin triphosphate biosynthesis in Fonticula alba

Class: Cofactor biosynthesis. Proteins placed by automatic annotation (unreviewed entries).

Other members. Genes: H696_02102 (A0A058ZCI8)
